Phytohormone action > abscisic acid > perception and signalling > signal transducer (AIP2)
Physcomitrium patens, MapMan bin assignment (PLAZA 5.0)

Identifier: 11.1.2.2
Parent bin: Phytohormone action > abscisic acid > perception and signalling

Genes assigned to this bin (2):
- Pp3c2_5960
- LOC112292025 (E3 ubiquitin-protein ligase AIP2)
